Organism: Capsella rubella
Source: PlantRegMap (part 7 of 7)
Method: promoter scan with the factor's binding motif, no further support

Genes with the motif in their promoter, continued:
Carubv10014061m.g, Carubv10012418m.g, Carubv10023139m.g, Carubv10017248m.g, Carubv10025216m.g, Carubv10013644m.g, Carubv10026809m.g, Carubv10025954m.g, Carubv10015171m.g, Carubv10021687m.g, Carubv10019905m.g, Carubv10023982m.g, Carubv10002920m.g, Carubv10019767m.g, Carubv10003269m.g, Carubv10023338m.g, Carubv10002244m.g, Carubv10023522m.g, Carubv10016886m.g, Carubv10028551m.g, Carubv10017276m.g, Carubv10003199m.g, Carubv10001923m.g, Carubv10005780m.g, Carubv10000326m.g,
Carubv10008972m.g, Carubv10002265m.g, Carubv10017592m.g, Carubv10009432m.g, Carubv10001591m.g, Carubv10007899m.g, Carubv10024803m.g, Carubv10009531m.g, Carubv10001164m.g, Carubv10022240m.g, Carubv10014871m.g, Carubv10026926m.g, Carubv10007813m.g, Carubv10027766m.g, Carubv10006744m.g, Carubv10002180m.g, Carubv10003669m.g, Carubv10027448m.g, Carubv10024344m.g, Carubv10002236m.g, Carubv10020447m.g, Carubv10023490m.g, Carubv10016534m.g, Carubv10024784m.g, Carubv10024512m.g,
Carubv10009310m.g, Carubv10005762m.g, Carubv10024637m.g, Carubv10004061m.g, Carubv10026441m.g, Carubv10011987m.g, Carubv10013163m.g, Carubv10021150m.g, Carubv10002679m.g, Carubv10005023m.g, Carubv10004924m.g, Carubv10006364m.g, Carubv10015853m.g, Carubv10018717m.g, Carubv10011476m.g, Carubv10008322m.g, Carubv10007905m.g, Carubv10019497m.g, Carubv10004930m.g, Carubv10020029m.g, Carubv10002953m.g, Carubv10012500m.g, Carubv10010878m.g, Carubv10014570m.g, Carubv10004942m.g,
Carubv10019455m.g, Carubv10025814m.g, Carubv10021854m.g, Carubv10014887m.g, Carubv10013899m.g, Carubv10016585m.g, Carubv10026076m.g, Carubv10019056m.g, Carubv10013211m.g, Carubv10003406m.g, Carubv10004525m.g, Carubv10021368m.g, Carubv10009874m.g, Carubv10009500m.g, Carubv10008578m.g, Carubv10018171m.g, Carubv10007378m.g, Carubv10025149m.g, Carubv10011373m.g, Carubv10026463m.g, Carubv10021456m.g, Carubv10022053m.g, Carubv10016246m.g, Carubv10013958m.g, Carubv10007794m.g,
Carubv10019192m.g, Carubv10022062m.g, Carubv10021533m.g, Carubv10000597m.g, Carubv10018754m.g, Carubv10008910m.g, Carubv10013336m.g, Carubv10019630m.g, Carubv10013276m.g, Carubv10025898m.g, Carubv10005878m.g, Carubv10000460m.g, Carubv10019547m.g, Carubv10000062m.g, Carubv10014550m.g, Carubv10015448m.g, Carubv10027712m.g, Carubv10024779m.g, Carubv10006544m.g, Carubv10005707m.g, Carubv10017008m.g, Carubv10013527m.g, Carubv10006124m.g, Carubv10014250m.g, Carubv10023945m.g,
Carubv10003702m.g, Carubv10018278m.g, Carubv10012080m.g, Carubv10025487m.g, Carubv10018246m.g, Carubv10009772m.g, Carubv10003581m.g, Carubv10005587m.g, Carubv10001987m.g, Carubv10013284m.g, Carubv10001653m.g, Carubv10002450m.g, Carubv10015583m.g, Carubv10001973m.g, Carubv10003113m.g, Carubv10023331m.g, Carubv10019955m.g, Carubv10020812m.g, Carubv10015117m.g, Carubv10013240m.g, Carubv10004048m.g, Carubv10022059m.g, Carubv10008203m.g, Carubv10009058m.g, Carubv10000339m.g,
Carubv10027632m.g, Carubv10022477m.g, Carubv10005158m.g, Carubv10002158m.g, Carubv10020957m.g, Carubv10015084m.g, Carubv10020527m.g, Carubv10021474m.g, Carubv10027081m.g, Carubv10019054m.g, Carubv10024548m.g, Carubv10018333m.g, Carubv10018977m.g, Carubv10019145m.g, Carubv10021634m.g, Carubv10004113m.g, Carubv10021654m.g, Carubv10012731m.g, Carubv10022109m.g, Carubv10015428m.g, Carubv10017130m.g, Carubv10022419m.g, Carubv10025310m.g, Carubv10024962m.g, Carubv10007944m.g,
Carubv10011854m.g, Carubv10004916m.g, Carubv10019742m.g, Carubv10004519m.g, Carubv10014866m.g, Carubv10022862m.g, Carubv10011125m.g, Carubv10020154m.g, Carubv10009688m.g, Carubv10012533m.g, Carubv10018503m.g, Carubv10003781m.g, Carubv10021202m.g, Carubv10006869m.g, Carubv10017287m.g, Carubv10009884m.g, Carubv10008733m.g, Carubv10017828m.g, Carubv10022537m.g, Carubv10017933m.g, Carubv10014245m.g, Carubv10025224m.g, Carubv10023004m.g, Carubv10028440m.g, Carubv10018382m.g,
Carubv10010204m.g, Carubv10011672m.g, Carubv10017245m.g, Carubv10028260m.g, Carubv10000197m.g, Carubv10001627m.g, Carubv10025738m.g, Carubv10013097m.g, Carubv10002198m.g, Carubv10028026m.g, Carubv10014209m.g, Carubv10027093m.g, Carubv10016908m.g, Carubv10021442m.g, Carubv10005275m.g, Carubv10023184m.g, Carubv10017756m.g, Carubv10027347m.g, Carubv10024888m.g, Carubv10013351m.g, Carubv10021829m.g, Carubv10008197m.g, Carubv10009475m.g, Carubv10007118m.g, Carubv10016579m.g,
Carubv10023366m.g, Carubv10009501m.g, Carubv10025528m.g, Carubv10009953m.g, Carubv10001569m.g, Carubv10019044m.g, Carubv10013463m.g, Carubv10019278m.g, Carubv10018850m.g, Carubv10020901m.g, Carubv10001522m.g, Carubv10014886m.g, Carubv10009896m.g, Carubv10012955m.g, Carubv10022560m.g, Carubv10005095m.g, Carubv10025651m.g, Carubv10004119m.g, Carubv10014514m.g, Carubv10008810m.g, Carubv10012770m.g, Carubv10011374m.g, Carubv10007297m.g, Carubv10012981m.g, Carubv10016960m.g,
Carubv10019946m.g, Carubv10013593m.g, Carubv10023959m.g, Carubv10001160m.g, Carubv10025374m.g, Carubv10025584m.g, Carubv10020162m.g, Carubv10027714m.g, Carubv10011100m.g, Carubv10027395m.g, Carubv10008234m.g, Carubv10024895m.g, Carubv10024675m.g, Carubv10014944m.g, Carubv10019092m.g, Carubv10001271m.g, Carubv10013125m.g, Carubv10021403m.g, Carubv10022675m.g, Carubv10015464m.g, Carubv10015615m.g, Carubv10004040m.g, Carubv10002571m.g, Carubv10010513m.g, Carubv10001870m.g,
Carubv10004992m.g, Carubv10007370m.g, Carubv10010874m.g, Carubv10028251m.g, Carubv10026852m.g, Carubv10016003m.g, Carubv10022416m.g, Carubv10017714m.g, Carubv10018819m.g, Carubv10027615m.g, Carubv10013738m.g, Carubv10012605m.g, Carubv10000605m.g, Carubv10026056m.g, Carubv10011079m.g, Carubv10009761m.g, Carubv10012054m.g, Carubv10027734m.g, Carubv10006588m.g, Carubv10026725m.g, Carubv10006943m.g, Carubv10000349m.g, Carubv10004180m.g, Carubv10013888m.g, Carubv10016771m.g,
Carubv10028573m.g, Carubv10005683m.g, Carubv10005213m.g, Carubv10019489m.g, Carubv10011895m.g, Carubv10015248m.g, Carubv10000097m.g, Carubv10011058m.g, Carubv10020192m.g, Carubv10023602m.g, Carubv10022759m.g, Carubv10010994m.g, Carubv10024956m.g, Carubv10013807m.g, Carubv10017159m.g, Carubv10009622m.g, Carubv10019708m.g, Carubv10008425m.g, Carubv10015426m.g, Carubv10018151m.g, Carubv10027992m.g, Carubv10025054m.g, Carubv10008192m.g, Carubv10008738m.g, Carubv10021050m.g,
Carubv10018434m.g, Carubv10022756m.g, Carubv10013395m.g, Carubv10000695m.g, Carubv10008624m.g, Carubv10010828m.g, Carubv10016679m.g, Carubv10003137m.g, Carubv10010397m.g, Carubv10001432m.g, Carubv10026124m.g, Carubv10002607m.g, Carubv10011180m.g, Carubv10015782m.g, Carubv10007275m.g, Carubv10014962m.g, Carubv10025870m.g, Carubv10006371m.g, Carubv10017375m.g, Carubv10003254m.g, Carubv10016736m.g, Carubv10022051m.g, Carubv10025670m.g, Carubv10006708m.g, Carubv10006932m.g,
Carubv10013674m.g, Carubv10024691m.g, Carubv10001556m.g, Carubv10014572m.g, Carubv10019042m.g, Carubv10013038m.g, Carubv10018024m.g, Carubv10002823m.g, Carubv10007851m.g, Carubv10026422m.g, Carubv10021045m.g, Carubv10010771m.g, Carubv10014666m.g, Carubv10026268m.g, Carubv10015841m.g, Carubv10010017m.g, Carubv10026126m.g, Carubv10010030m.g, Carubv10020427m.g, Carubv10001582m.g, Carubv10028063m.g, Carubv10006533m.g, Carubv10000511m.g, Carubv10003679m.g, Carubv10021455m.g,
Carubv10017394m.g, Carubv10027079m.g, Carubv10024770m.g, Carubv10006138m.g, Carubv10021476m.g, Carubv10008288m.g, Carubv10024055m.g, Carubv10023452m.g, Carubv10017700m.g, Carubv10025137m.g, Carubv10014713m.g, Carubv10016030m.g, Carubv10011427m.g, Carubv10026128m.g, Carubv10009397m.g, Carubv10027804m.g, Carubv10019118m.g, Carubv10023235m.g, Carubv10000625m.g, Carubv10026023m.g, Carubv10023076m.g, Carubv10023213m.g, Carubv10028133m.g, Carubv10022772m.g, Carubv10006695m.g,
Carubv10013014m.g, Carubv10004618m.g, Carubv10005811m.g, Carubv10027891m.g, Carubv10010011m.g, Carubv10025198m.g, Carubv10002389m.g, Carubv10025492m.g, Carubv10019037m.g, Carubv10007311m.g, Carubv10009417m.g, Carubv10001924m.g, Carubv10020026m.g, Carubv10006954m.g, Carubv10014121m.g, Carubv10024781m.g, Carubv10026666m.g, Carubv10006699m.g, Carubv10017404m.g, Carubv10002691m.g, Carubv10013704m.g, Carubv10001394m.g, Carubv10023794m.g, Carubv10027017m.g, Carubv10008775m.g,
Carubv10016973m.g, Carubv10010523m.g, Carubv10013775m.g, Carubv10017796m.g, Carubv10022430m.g, Carubv10013669m.g, Carubv10007152m.g, Carubv10021374m.g, Carubv10020627m.g, Carubv10008805m.g, Carubv10018566m.g, Carubv10013809m.g, Carubv10003486m.g, Carubv10026301m.g, Carubv10022352m.g, Carubv10023030m.g, Carubv10020962m.g, Carubv10001236m.g, Carubv10005142m.g, Carubv10010584m.g, Carubv10003196m.g, Carubv10016980m.g, Carubv10004216m.g, Carubv10003532m.g, Carubv10028679m.g,
Carubv10023385m.g, Carubv10007775m.g, Carubv10004228m.g, Carubv10011116m.g, Carubv10018861m.g, Carubv10000660m.g, Carubv10023062m.g, Carubv10003678m.g, Carubv10026304m.g, Carubv10014553m.g, Carubv10009009m.g, Carubv10027212m.g, Carubv10021726m.g, Carubv10023238m.g, Carubv10019660m.g, Carubv10025174m.g, Carubv10019052m.g, Carubv10020999m.g, Carubv10026424m.g, Carubv10012011m.g, Carubv10013595m.g, Carubv10023718m.g, Carubv10027128m.g, Carubv10014038m.g, Carubv10007012m.g,
Carubv10022482m.g, Carubv10025620m.g, Carubv10004199m.g, Carubv10013366m.g, Carubv10006572m.g, Carubv10028173m.g, Carubv10026218m.g, Carubv10007992m.g, Carubv10010027m.g, Carubv10012057m.g, Carubv10014976m.g, Carubv10012144m.g, Carubv10020110m.g, Carubv10025569m.g, Carubv10010812m.g, Carubv10012205m.g, Carubv10024939m.g, Carubv10025959m.g, Carubv10008507m.g, Carubv10020011m.g, Carubv10008616m.g, Carubv10009632m.g, Carubv10003490m.g, Carubv10024494m.g, Carubv10021012m.g,
Carubv10005165m.g, Carubv10026050m.g, Carubv10015303m.g, Carubv10016645m.g, Carubv10025400m.g, Carubv10015821m.g, Carubv10019990m.g, Carubv10024744m.g, Carubv10003700m.g, Carubv10019984m.g, Carubv10024580m.g, Carubv10028313m.g, Carubv10009440m.g, Carubv10026469m.g, Carubv10006868m.g, Carubv10004969m.g, Carubv10015160m.g, Carubv10006071m.g, Carubv10011873m.g, Carubv10009513m.g, Carubv10027159m.g, Carubv10019647m.g, Carubv10025919m.g, Carubv10008830m.g, Carubv10025028m.g,
Carubv10006421m.g, Carubv10014828m.g, Carubv10018956m.g, Carubv10010094m.g, Carubv10004754m.g, Carubv10015389m.g, Carubv10023823m.g, Carubv10011719m.g, Carubv10003093m.g, Carubv10010556m.g, Carubv10024406m.g, Carubv10001908m.g, Carubv10023509m.g, Carubv10025276m.g, Carubv10007140m.g, Carubv10016780m.g, Carubv10006444m.g, Carubv10012187m.g, Carubv10018465m.g, Carubv10004727m.g, Carubv10011861m.g, Carubv10023686m.g, Carubv10000749m.g, Carubv10015957m.g, Carubv10004487m.g,
Carubv10009956m.g, Carubv10004923m.g, Carubv10006577m.g, Carubv10005394m.g, Carubv10025208m.g, Carubv10007232m.g, Carubv10000931m.g, Carubv10023221m.g, Carubv10009270m.g, Carubv10003757m.g, Carubv10026618m.g, Carubv10001280m.g, Carubv10021086m.g, Carubv10004761m.g, Carubv10016162m.g, Carubv10012674m.g, Carubv10010805m.g, Carubv10023251m.g, Carubv10025531m.g, Carubv10016282m.g, Carubv10007457m.g, Carubv10015120m.g, Carubv10020209m.g, Carubv10019336m.g, Carubv10011572m.g,
Carubv10024273m.g, Carubv10018870m.g, Carubv10028030m.g, Carubv10014234m.g, Carubv10010021m.g, Carubv10009931m.g, Carubv10028580m.g, Carubv10009321m.g, Carubv10018438m.g, Carubv10001216m.g, Carubv10025343m.g, Carubv10017379m.g, Carubv10013869m.g, Carubv10021383m.g, Carubv10022496m.g, Carubv10016076m.g, Carubv10012922m.g, Carubv10007898m.g, Carubv10014756m.g, Carubv10004910m.g, Carubv10025610m.g, Carubv10024436m.g, Carubv10018826m.g, Carubv10007124m.g, Carubv10024987m.g,
Carubv10010799m.g, Carubv10004120m.g, Carubv10010873m.g, Carubv10005054m.g, Carubv10009288m.g, Carubv10018202m.g, Carubv10023876m.g, Carubv10020684m.g, Carubv10023273m.g, Carubv10020650m.g, Carubv10013513m.g, Carubv10024836m.g, Carubv10008933m.g, Carubv10009760m.g, Carubv10014986m.g, Carubv10026081m.g, Carubv10028211m.g, Carubv10002989m.g, Carubv10000990m.g, Carubv10011382m.g, Carubv10017084m.g, Carubv10028530m.g, Carubv10001241m.g, Carubv10009383m.g, Carubv10027070m.g,
Carubv10014545m.g, Carubv10013332m.g, Carubv10028663m.g, Carubv10026456m.g, Carubv10002051m.g, Carubv10005157m.g, Carubv10004948m.g, Carubv10011496m.g, Carubv10006726m.g, Carubv10005752m.g, Carubv10012242m.g, Carubv10016218m.g, Carubv10017944m.g, Carubv10023662m.g, Carubv10026007m.g, Carubv10010391m.g, Carubv10007632m.g, Carubv10001261m.g, Carubv10013091m.g, Carubv10000065m.g, Carubv10018729m.g, Carubv10028606m.g, Carubv10011415m.g, Carubv10001602m.g, Carubv10014182m.g,
Carubv10015078m.g, Carubv10013342m.g, Carubv10020937m.g, Carubv10025322m.g, Carubv10006799m.g, Carubv10017593m.g, Carubv10027066m.g, Carubv10007865m.g, Carubv10005797m.g, Carubv10007044m.g, Carubv10022135m.g, Carubv10005945m.g, Carubv10028288m.g, Carubv10008542m.g, Carubv10025045m.g, Carubv10018427m.g, Carubv10026977m.g, Carubv10024418m.g, Carubv10015139m.g, Carubv10004019m.g, Carubv10004614m.g, Carubv10010636m.g, Carubv10012574m.g, Carubv10011451m.g, Carubv10011788m.g,
Carubv10003988m.g, Carubv10023405m.g, Carubv10025891m.g, Carubv10008787m.g, Carubv10000582m.g, Carubv10020741m.g, Carubv10019791m.g, Carubv10024499m.g, Carubv10012005m.g, Carubv10016334m.g, Carubv10020860m.g, Carubv10020463m.g, Carubv10021739m.g, Carubv10018153m.g, Carubv10017254m.g, Carubv10008313m.g, Carubv10001974m.g, Carubv10020055m.g, Carubv10005928m.g, Carubv10026832m.g, Carubv10025978m.g, Carubv10021009m.g, Carubv10002098m.g, Carubv10027285m.g, Carubv10010263m.g,
Carubv10010766m.g, Carubv10024694m.g, Carubv10002515m.g, Carubv10003764m.g, Carubv10012422m.g, Carubv10012325m.g, Carubv10016841m.g, Carubv10016306m.g, Carubv10021184m.g, Carubv10002095m.g, Carubv10005368m.g, Carubv10025443m.g, Carubv10027901m.g, Carubv10012558m.g, Carubv10014328m.g, Carubv10025850m.g, Carubv10026774m.g, Carubv10014017m.g, Carubv10028656m.g, Carubv10024416m.g, Carubv10026317m.g, Carubv10004339m.g, Carubv10027358m.g, Carubv10020629m.g, Carubv10024423m.g,
Carubv10026034m.g, Carubv10004610m.g, Carubv10004372m.g, Carubv10011613m.g, Carubv10020688m.g, Carubv10003476m.g, Carubv10004454m.g, Carubv10002313m.g, Carubv10002565m.g, Carubv10010135m.g, Carubv10009799m.g, Carubv10019518m.g, Carubv10008169m.g, Carubv10016692m.g, Carubv10016750m.g, Carubv10016757m.g, Carubv10010270m.g, Carubv10024570m.g, Carubv10015232m.g, Carubv10016600m.g, Carubv10005212m.g, Carubv10005458m.g, Carubv10018892m.g, Carubv10009144m.g, Carubv10016918m.g,
Carubv10004128m.g, Carubv10015747m.g, Carubv10024831m.g, Carubv10010335m.g, Carubv10012538m.g, Carubv10026318m.g, Carubv10006079m.g, Carubv10011716m.g, Carubv10010714m.g, Carubv10027330m.g, Carubv10007748m.g, Carubv10010777m.g, Carubv10009552m.g, Carubv10025422m.g, Carubv10006556m.g, Carubv10005740m.g, Carubv10001866m.g, Carubv10011625m.g, Carubv10002528m.g, Carubv10011323m.g, Carubv10014314m.g, Carubv10004071m.g, Carubv10018071m.g, Carubv10000603m.g, Carubv10018356m.g,
Carubv10022055m.g, Carubv10007442m.g, Carubv10025128m.g, Carubv10003767m.g, Carubv10010000m.g, Carubv10011167m.g, Carubv10021065m.g, Carubv10012903m.g, Carubv10017053m.g, Carubv10008453m.g, Carubv10005413m.g, Carubv10019293m.g, Carubv10000563m.g, Carubv10012475m.g, Carubv10004806m.g, Carubv10010285m.g, Carubv10021335m.g, Carubv10006069m.g, Carubv10016921m.g, Carubv10025372m.g, Carubv10006341m.g, Carubv10007679m.g, Carubv10026148m.g, Carubv10009868m.g, Carubv10006782m.g,
Carubv10006271m.g, Carubv10011620m.g, Carubv10011048m.g, Carubv10008945m.g, Carubv10022514m.g, Carubv10023127m.g, Carubv10001076m.g, Carubv10002990m.g, Carubv10026342m.g, Carubv10012891m.g, Carubv10019505m.g, Carubv10026482m.g, Carubv10000479m.g, Carubv10025575m.g, Carubv10005076m.g, Carubv10015654m.g, Carubv10014723m.g, Carubv10003637m.g, Carubv10016687m.g, Carubv10015691m.g, Carubv10003211m.g, Carubv10009789m.g, Carubv10014333m.g, Carubv10026770m.g, Carubv10020813m.g,
Carubv10014816m.g, Carubv10017961m.g, Carubv10018037m.g, Carubv10023915m.g, Carubv10022389m.g, Carubv10023526m.g, Carubv10008604m.g, Carubv10009177m.g, Carubv10008154m.g, Carubv10001403m.g, Carubv10027033m.g, Carubv10000957m.g, Carubv10010294m.g, Carubv10006648m.g, Carubv10003103m.g, Carubv10004744m.g, Carubv10019400m.g, Carubv10001217m.g, Carubv10024883m.g, Carubv10016046m.g, Carubv10005584m.g, Carubv10024674m.g, Carubv10008847m.g, Carubv10006598m.g, Carubv10011037m.g,
Carubv10023758m.g, Carubv10002902m.g, Carubv10002022m.g, Carubv10016481m.g, Carubv10014678m.g, Carubv10007730m.g, Carubv10019392m.g, Carubv10024150m.g, Carubv10016010m.g, Carubv10017009m.g, Carubv10009781m.g, Carubv10000335m.g, Carubv10013976m.g, Carubv10003661m.g, Carubv10011475m.g, Carubv10025413m.g, Carubv10000588m.g, Carubv10005802m.g, Carubv10027971m.g, Carubv10018683m.g, Carubv10020363m.g, Carubv10020203m.g, Carubv10017061m.g, Carubv10022010m.g, Carubv10022924m.g,
Carubv10028536m.g, Carubv10014978m.g, Carubv10000096m.g, Carubv10024269m.g, Carubv10022907m.g, Carubv10026074m.g, Carubv10020300m.g, Carubv10008065m.g, Carubv10013725m.g, Carubv10018313m.g, Carubv10021323m.g, Carubv10013526m.g, Carubv10027042m.g, Carubv10017199m.g, Carubv10016901m.g, Carubv10008021m.g, Carubv10008047m.g, Carubv10020071m.g, Carubv10008094m.g, Carubv10020797m.g, Carubv10001895m.g, Carubv10005103m.g, Carubv10020390m.g, Carubv10001299m.g, Carubv10006596m.g,
Carubv10021458m.g, Carubv10011221m.g, Carubv10013421m.g, Carubv10008359m.g, Carubv10017496m.g, Carubv10012888m.g, Carubv10009055m.g, Carubv10021245m.g, Carubv10020638m.g, Carubv10015510m.g, Carubv10025161m.g, Carubv10011909m.g, Carubv10019789m.g, Carubv10016366m.g, Carubv10016127m.g, Carubv10006002m.g, Carubv10019709m.g, Carubv10016234m.g, Carubv10021248m.g, Carubv10014913m.g, Carubv10012366m.g, Carubv10006573m.g, Carubv10023311m.g, Carubv10007292m.g, Carubv10013032m.g,
Carubv10020624m.g, Carubv10014622m.g, Carubv10020974m.g, Carubv10027179m.g, Carubv10012619m.g, Carubv10014429m.g, Carubv10009618m.g, Carubv10027637m.g, Carubv10004514m.g, Carubv10026332m.g, Carubv10005906m.g, Carubv10026195m.g, Carubv10006057m.g, Carubv10027798m.g, Carubv10025494m.g, Carubv10013671m.g, Carubv10001480m.g, Carubv10025298m.g, Carubv10003440m.g, Carubv10018129m.g, Carubv10021503m.g, Carubv10000341m.g, Carubv10002629m.g, Carubv10005138m.g, Carubv10021527m.g,
Carubv10005161m.g, Carubv10023446m.g, Carubv10003221m.g, Carubv10016060m.g, Carubv10002963m.g, Carubv10002419m.g, Carubv10009758m.g, Carubv10019777m.g, Carubv10018148m.g, Carubv10007641m.g, Carubv10021043m.g, Carubv10004997m.g, Carubv10015098m.g, Carubv10007788m.g, Carubv10007081m.g, Carubv10000075m.g, Carubv10022154m.g, Carubv10004615m.g, Carubv10006696m.g, Carubv10027152m.g, Carubv10013843m.g, Carubv10015513m.g, Carubv10026750m.g, Carubv10002586m.g, Carubv10009833m.g,
Carubv10023610m.g, Carubv10019889m.g, Carubv10014764m.g, Carubv10025100m.g, Carubv10012177m.g, Carubv10016222m.g, Carubv10025934m.g, Carubv10010807m.g, Carubv10025441m.g, Carubv10006419m.g, Carubv10023664m.g, Carubv10002926m.g, Carubv10017451m.g, Carubv10014791m.g, Carubv10003169m.g, Carubv10012453m.g, Carubv10019673m.g, Carubv10012918m.g, Carubv10017614m.g, Carubv10002775m.g, Carubv10016819m.g, Carubv10016670m.g, Carubv10003182m.g, Carubv10020921m.g, Carubv10009165m.g,
Carubv10000438m.g, Carubv10028294m.g, Carubv10014950m.g, Carubv10016796m.g, Carubv10005686m.g, Carubv10000864m.g, Carubv10005309m.g, Carubv10024546m.g, Carubv10000076m.g, Carubv10014325m.g, Carubv10008954m.g, Carubv10005086m.g, Carubv10022778m.g, Carubv10012855m.g, Carubv10009040m.g, Carubv10020347m.g, Carubv10005463m.g, Carubv10018474m.g, Carubv10007028m.g, Carubv10009803m.g, Carubv10015322m.g, Carubv10004093m.g, Carubv10010429m.g, Carubv10028032m.g, Carubv10020005m.g,
Carubv10006205m.g, Carubv10012593m.g, Carubv10023032m.g, Carubv10026299m.g, Carubv10004176m.g, Carubv10013550m.g, Carubv10004578m.g, Carubv10018505m.g, Carubv10021258m.g, Carubv10000822m.g, Carubv10000052m.g, Carubv10016658m.g, Carubv10009717m.g, Carubv10021464m.g, Carubv10009374m.g, Carubv10003959m.g, Carubv10027067m.g, Carubv10022643m.g, Carubv10020947m.g, Carubv10000107m.g, Carubv10001288m.g, Carubv10014659m.g, Carubv10015826m.g, Carubv10000046m.g, Carubv10028205m.g,
Carubv10027149m.g, Carubv10016451m.g, Carubv10001996m.g, Carubv10012876m.g, Carubv10018047m.g, Carubv10028524m.g, Carubv10001205m.g, Carubv10016474m.g, Carubv10027508m.g, Carubv10006037m.g, Carubv10021179m.g, Carubv10005455m.g, Carubv10027838m.g, Carubv10025078m.g, Carubv10001027m.g, Carubv10000466m.g, Carubv10020471m.g, Carubv10006565m.g, Carubv10015037m.g, Carubv10012156m.g, Carubv10009629m.g, Carubv10016335m.g, Carubv10000453m.g, Carubv10003879m.g, Carubv10021772m.g,
Carubv10017958m.g, Carubv10021850m.g, Carubv10006427m.g, Carubv10008952m.g, Carubv10025089m.g, Carubv10018318m.g, Carubv10001887m.g, Carubv10025108m.g, Carubv10014363m.g, Carubv10024560m.g, Carubv10024445m.g, Carubv10000377m.g, Carubv10009019m.g, Carubv10008422m.g, Carubv10012246m.g, Carubv10001244m.g, Carubv10024223m.g, Carubv10023921m.g, Carubv10023728m.g, Carubv10008227m.g, Carubv10012581m.g, Carubv10004787m.g, Carubv10013180m.g, Carubv10013133m.g, Carubv10004271m.g,
Carubv10022066m.g, Carubv10009852m.g, Carubv10020864m.g, Carubv10016251m.g, Carubv10015387m.g, Carubv10019825m.g, Carubv10023716m.g, Carubv10018847m.g, Carubv10021211m.g, Carubv10012211m.g, Carubv10023089m.g, Carubv10001034m.g, Carubv10017367m.g, Carubv10012882m.g, Carubv10003851m.g, Carubv10000512m.g, Carubv10027966m.g, Carubv10008981m.g, Carubv10005205m.g, Carubv10008943m.g, Carubv10017035m.g, Carubv10018195m.g, Carubv10017359m.g, Carubv10006983m.g, Carubv10004409m.g,
Carubv10021091m.g, Carubv10025882m.g, Carubv10007104m.g, Carubv10008882m.g, Carubv10010679m.g, Carubv10014014m.g, Carubv10009442m.g, Carubv10003371m.g, Carubv10020511m.g, Carubv10002412m.g, Carubv10005973m.g, Carubv10005710m.g, Carubv10016291m.g, Carubv10005127m.g, Carubv10001630m.g, Carubv10003500m.g, Carubv10019448m.g, Carubv10003193m.g, Carubv10008361m.g, Carubv10023133m.g, Carubv10015032m.g, Carubv10023106m.g, Carubv10026005m.g, Carubv10000087m.g, Carubv10023072m.g,
Carubv10006135m.g, Carubv10027276m.g, Carubv10014039m.g, Carubv10009657m.g, Carubv10028599m.g, Carubv10006265m.g, Carubv10016575m.g, Carubv10023141m.g, Carubv10015544m.g, Carubv10017992m.g, Carubv10006574m.g, Carubv10016674m.g, Carubv10022857m.g, Carubv10019235m.g, Carubv10000155m.g, Carubv10015368m.g, Carubv10019813m.g, Carubv10015966m.g, Carubv10025681m.g, Carubv10012460m.g, Carubv10022316m.g, Carubv10021730m.g, Carubv10026049m.g, Carubv10024250m.g, Carubv10009438m.g,
Carubv10027084m.g, Carubv10000544m.g, Carubv10009372m.g, Carubv10016571m.g, Carubv10000539m.g, Carubv10027834m.g, Carubv10000906m.g, Carubv10025827m.g, Carubv10000522m.g, Carubv10004463m.g, Carubv10023414m.g, Carubv10006538m.g, Carubv10008310m.g, Carubv10016598m.g, Carubv10016790m.g, Carubv10003594m.g, Carubv10012919m.g, Carubv10023655m.g, Carubv10013257m.g, Carubv10010308m.g, Carubv10026036m.g, Carubv10027367m.g, Carubv10014004m.g, Carubv10014290m.g, Carubv10019220m.g,
Carubv10001496m.g, Carubv10003602m.g, Carubv10017162m.g, Carubv10019491m.g, Carubv10004458m.g, Carubv10018145m.g, Carubv10023170m.g, Carubv10021670m.g, Carubv10013886m.g, Carubv10015331m.g, Carubv10017284m.g, Carubv10003762m.g, Carubv10022749m.g, Carubv10003869m.g, Carubv10009391m.g, Carubv10011157m.g, Carubv10012487m.g, Carubv10011694m.g, Carubv10018997m.g, Carubv10011223m.g, Carubv10008890m.g, Carubv10004302m.g, Carubv10002596m.g, Carubv10007116m.g, Carubv10013689m.g,
Carubv10020512m.g, Carubv10002792m.g, Carubv10007272m.g, Carubv10028004m.g, Carubv10006519m.g, Carubv10024298m.g, Carubv10003150m.g, Carubv10022504m.g, Carubv10002638m.g, Carubv10000437m.g, Carubv10011333m.g, Carubv10028484m.g, Carubv10012379m.g, Carubv10024049m.g, Carubv10008592m.g, Carubv10021107m.g, Carubv10019060m.g, Carubv10022885m.g, Carubv10002965m.g, Carubv10017671m.g, Carubv10010914m.g, Carubv10005361m.g, Carubv10025093m.g, Carubv10001863m.g, Carubv10008455m.g,
Carubv10004310m.g, Carubv10002743m.g, Carubv10018432m.g, Carubv10027187m.g, Carubv10016782m.g, Carubv10026744m.g, Carubv10006186m.g, Carubv10007902m.g, Carubv10025251m.g, Carubv10028237m.g, Carubv10006908m.g, Carubv10001277m.g, Carubv10027614m.g, Carubv10012347m.g, Carubv10003567m.g, Carubv10001699m.g, Carubv10021902m.g, Carubv10005015m.g, Carubv10008483m.g, Carubv10014746m.g, Carubv10011045m.g, Carubv10021070m.g, Carubv10001162m.g, Carubv10008493m.g, Carubv10010430m.g,
Carubv10019356m.g, Carubv10027499m.g, Carubv10026964m.g, Carubv10003766m.g, Carubv10027727m.g, Carubv10026742m.g, Carubv10010219m.g, Carubv10022220m.g, Carubv10001746m.g, Carubv10015548m.g, Carubv10014657m.g, Carubv10007383m.g, Carubv10010663m.g, Carubv10027899m.g, Carubv10007025m.g, Carubv10013389m.g, Carubv10022876m.g, Carubv10006655m.g, Carubv10017415m.g, Carubv10024640m.g, Carubv10003122m.g, Carubv10023645m.g, Carubv10028093m.g, Carubv10016230m.g, Carubv10011662m.g,
Carubv10028427m.g, Carubv10009384m.g, Carubv10022684m.g, Carubv10016018m.g, Carubv10001519m.g, Carubv10023597m.g, Carubv10018152m.g, Carubv10019303m.g, Carubv10006819m.g, Carubv10017329m.g, Carubv10006431m.g, Carubv10018701m.g, Carubv10023726m.g, Carubv10004313m.g, Carubv10009377m.g, Carubv10022777m.g, Carubv10020683m.g, Carubv10021321m.g, Carubv10027458m.g, Carubv10002816m.g, Carubv10019188m.g, Carubv10026735m.g, Carubv10024004m.g, Carubv10015103m.g, Carubv10025736m.g,
Carubv10009998m.g, Carubv10004922m.g, Carubv10001457m.g, Carubv10001161m.g, Carubv10019068m.g, Carubv10007989m.g, Carubv10023041m.g, Carubv10003527m.g, Carubv10019718m.g, Carubv10005329m.g, Carubv10023233m.g, Carubv10007176m.g, Carubv10001551m.g, Carubv10009444m.g, Carubv10027453m.g, Carubv10023584m.g, Carubv10002862m.g, Carubv10001086m.g, Carubv10023002m.g, Carubv10019418m.g, Carubv10023223m.g, Carubv10010019m.g, Carubv10002178m.g, Carubv10027258m.g, Carubv10014400m.g,
Carubv10001539m.g, Carubv10018054m.g, Carubv10024059m.g, Carubv10002595m.g, Carubv10016704m.g, Carubv10010025m.g, Carubv10005600m.g, Carubv10004933m.g, Carubv10020353m.g, Carubv10010466m.g, Carubv10017846m.g, Carubv10000141m.g, Carubv10025046m.g, Carubv10011204m.g, Carubv10028362m.g, Carubv10002747m.g, Carubv10001377m.g, Carubv10013759m.g, Carubv10018564m.g, Carubv10019732m.g, Carubv10020445m.g, Carubv10025776m.g, Carubv10004059m.g, Carubv10006407m.g, Carubv10026619m.g,
Carubv10010569m.g, Carubv10000657m.g, Carubv10019162m.g, Carubv10010755m.g, Carubv10000135m.g, Carubv10023745m.g, Carubv10005240m.g, Carubv10014165m.g, Carubv10013296m.g, Carubv10000700m.g, Carubv10013850m.g, Carubv10018062m.g, Carubv10027755m.g, Carubv10028356m.g, Carubv10012833m.g, Carubv10023966m.g, Carubv10027921m.g, Carubv10013515m.g, Carubv10005837m.g, Carubv10019490m.g, Carubv10022893m.g, Carubv10028418m.g, Carubv10023057m.g, Carubv10002333m.g, Carubv10016814m.g,
Carubv10011563m.g, Carubv10016470m.g, Carubv10014988m.g, Carubv10000932m.g, Carubv10002059m.g, Carubv10005318m.g, Carubv10016599m.g, Carubv10025034m.g, Carubv10020651m.g, Carubv10021315m.g, Carubv10024197m.g, Carubv10015599m.g, Carubv10021924m.g, Carubv10028298m.g, Carubv10001466m.g, Carubv10004512m.g, Carubv10027535m.g, Carubv10023125m.g, Carubv10022724m.g, Carubv10000186m.g, Carubv10012428m.g, Carubv10021018m.g, Carubv10008892m.g, Carubv10018656m.g, Carubv10021720m.g,
Carubv10001975m.g, Carubv10021696m.g, Carubv10012356m.g, Carubv10005967m.g, Carubv10028254m.g, Carubv10001934m.g, Carubv10020844m.g, Carubv10015993m.g, Carubv10013122m.g, Carubv10009854m.g, Carubv10026487m.g, Carubv10025768m.g, Carubv10003389m.g, Carubv10020332m.g, Carubv10010532m.g, Carubv10001982m.g, Carubv10004325m.g, Carubv10007372m.g, Carubv10007750m.g, Carubv10005335m.g, Carubv10017684m.g, Carubv10008837m.g, Carubv10006897m.g, Carubv10014455m.g, Carubv10011412m.g,
Carubv10023711m.g, Carubv10021161m.g, Carubv10016657m.g, Carubv10007283m.g, Carubv10017114m.g, Carubv10012908m.g, Carubv10007493m.g, Carubv10007101m.g, Carubv10026665m.g, Carubv10009399m.g, Carubv10022622m.g, Carubv10023439m.g, Carubv10003515m.g, Carubv10024015m.g, Carubv10018913m.g

Regulon: Carubv10024046m.g targets
